MapMan bin: RNA biosynthesis > transcriptional regulation > transcription factor (DPB3)
Species: Marchantia polymorpha
Database: MapMan bin assignment (PLAZA 5.0)
Identifier: 15.5.48
Parent bin: RNA biosynthesis > transcriptional regulation

Genes assigned to this bin (1):
- Mapoly0168s0007
